Fatty acid beta-oxidation in Roseicyclus persicicus

Class: Lipid metabolism. Proteins placed by automatic annotation (unreviewed entries).

Member: 3-hydroxyacyl-CoA dehydrogenase (EC 1.1.1.35). Genes: HCU73_04320 (A0A7X6GZ62), HCU73_08255 (A0A7X6JYK9)
  a (3S)-3-hydroxyacyl-CoA + NAD(+) = a 3-oxoacyl-CoA + NADH + H(+) [RHEA:22432]
